Flavin Biosynthesis (SMP0463620)

Organism: Bacteroides sp. D22
Category: Metabolite Pathway / Metabolic
Propagated by homology from SMP0001985

Summary:
The process of flavin biosynthesis starts with GTP being metabolized by interacting with 3 molecules of water through a GTP cyclohydrolase resulting in a release of formic acid, a pyrophosphate, two hydrog ions and 2,5-diamino-6-(5-phospho-D-ribosylamino)pyrimidin-4(3H)-one or 2,5-Diamino-6-hydroxy-4-(5-phosphoribosylamino)pyrimidine. Either of these compounds interacts with a water molecule and a hydrogen ion through a fused diaminohydroxyphosphoribosylaminopyrimidine deaminase / 5-amino-6-(5-phosphoribosylamino)uracil reductase resulting in an ammonium and 5-amino-6-(5-phospho-D-ribosylamino)uracil. This compound then interacts with a hydrogen ion through a NADPH dependent fused diaminohydroxyphosphoribosylaminopyrimidine deaminase / 5-amino-6-(5-phosphoribosylamino)uracil reductase resulting in the release of a NADP and a 5-amino-6-(5-phospho-D-ribitylamino)uracil. This compound then interacts with a water molecule through a 5-amino-6-(5-phospho-D-ribitylamino)uracil phosphatase resulting in a release of a phosphate, and a 5-amino-6-(D-ribitylamino)uracil. D-ribulose 5-phosphate interacts with a3,4-dihydroxy-2-butanone 4-phosphate synthase resulting in the release of formic acid, a hydrogen ion and 1-deoxy-L-glycero-tetrulose 4-phosphate. A 5-amino-6-(D-ribitylamino)uracil and 1-deoxy-L-glycero-tetrulose 4-phosphate interact through a 6,7-dimethyl-8-ribityllumazine synthase resulting in the release of 2 water molecules, a phosphate, a hydrogen ion and a 6,7-dimethyl-8-(1-D-ribityl)lumazine. The latter compound then interacts with a hydrogen ion through a riboflavin synthase resulting in the release of a riboflavin and a 5-amino-6-(d-ribitylamino)uracil. The riboflavin is then phosphorylated through an ATP dependent riboflavin kinase resulting in the release of a ADP, a hydrogen ion and a FLAVIN MONONUCLEOTIDE. The flavin mononucleotide interad with a hydrogen ion and an ATP through the riboflavin kinase resulting in the release of a pyrophosphate and Flavin Adenine dinucleotide. This compound is then exported into the periplasm through a FMN/FAD exporter.

Proteins:
Transporter; GTP cyclohydrolase 1; Riboflavin biosynthesis protein ribD; riboflavin synthase; Reductase

Genes in the diagram:
HMPREF0106_02960, folE, HMPREF0106_02907, HMPREF0106_04789, HMPREF0106_04538, HMPREF0106_02706

Compounds and other labels in the diagram:
1-Deoxy-L-glycero-tetrulose 4-phosphate; 2,5-Diamino-6-(5'-phosphoribosylamino)-4-pyrimidineone; 2,5-Diamino-6-hydroxy-4-(5-phosphoribosylamino)pyrimidine; 3,4-Dihydroxy-2-butanone-4-P; 4Fe-4S; 5-Amino-6-(5'-phosphoribitylamino)uracil; 5-Amino-6-(5'-phosphoribosylamino)uracil; 5-Amino-6-ribitylamino uracil; 6,7-Dimethyl-8-(1-D-ribityl)lumazine; Adenosine diphosphate; Adenosine triphosphate; Ammonium; D-Ribulose 5-phosphate; FAD; Flavin Mononucleotide; Formic acid; Guanosine triphosphate; Hydrogen Ion; Magnesium; NADP; NADPH; Phosphate; Protein; Pyrophosphate; Riboflavin; Riboflavin reduced; Siroheme; Water

Reactions among these elements:
1. 6,7-Dimethyl-8-(1-D-ribityl)lumazine + Hydrogen Ion => Riboflavin + 5-Amino-6-ribitylamino uracil; catalyst: riboflavin synthase
2. 5-Amino-6-ribitylamino uracil + 3,4-Dihydroxy-2-butanone-4-P => 6,7-Dimethyl-8-(1-D-ribityl)lumazine + 2 Water + Phosphate; catalyst: riboflavin synthase